Organism: Stenomitos frigidus ULC18. Proteins placed by automatic annotation (unreviewed entries).

Sub-pathway: thiamine phosphate from 4-amino-2-methyl-5-diphosphomethylpyrimidine and 4-methyl-5-(2-phosphoethyl)-thiazole
Step 1 of 1: thiamine phosphate synthase (EC 2.5.1.3). Genes: thiE (C7B82_09205, A0A2T1ECC5)
  2-[(2R,5Z)-2-carboxy-4-methylthiazol-5(2H)-ylidene]ethyl phosphate + 4-amino-2-methyl-5-(diphosphooxymethyl)pyrimidine + 2 H(+) = thiamine phosphate + CO2 + diphosphate [RHEA:47844]
  2-(2-carboxy-4-methylthiazol-5-yl)ethyl phosphate + 4-amino-2-methyl-5-(diphosphooxymethyl)pyrimidine + 2 H(+) = thiamine phosphate + CO2 + diphosphate [RHEA:47848]
  4-methyl-5-(2-phosphooxyethyl)-thiazole + 4-amino-2-methyl-5-(diphosphooxymethyl)pyrimidine + H(+) = thiamine phosphate + diphosphate [RHEA:22328]

Sub-pathway: thiamine diphosphate from thiamine phosphate
Step 1 of 1: thiamine-phosphate kinase (EC 2.7.4.16). Genes: thiL (C7B82_00710, A0A2T1ES70)
  thiamine phosphate + ATP = thiamine diphosphate + ADP [RHEA:15913]

Not placed at a step:
Member: glycine oxidase (EC 1.4.3.19). Genes: thiO (C7B82_03010, A0A2T1ENY3)
  glycine + O2 + H2O = glyoxylate + H2O2 + NH4(+) [RHEA:11532]
Member: phosphomethylpyrimidine synthase (EC 4.1.99.17). Genes: thiC (C7B82_12600, A0A2T1E7V0)
  5-amino-1-(5-phospho-beta-D-ribosyl)imidazole + S-adenosyl-L-methionine = 4-amino-2-methyl-5-(phosphooxymethyl)pyrimidine + CO + 5'-deoxyadenosine + formate + L-methionine + 3 H(+) [RHEA:24840]
Member: thiazole synthase (EC 2.8.1.10). Genes: thiG (C7B82_18640, A0A2T1E2K7)
  [ThiS sulfur-carrier protein]-C-terminal-Gly-aminoethanethioate + 2-iminoacetate + 1-deoxy-D-xylulose 5-phosphate = [ThiS sulfur-carrier protein]-C-terminal Gly-Gly + 2-[(2R,5Z)-2-carboxy-4-methylthiazol-5(2H)-ylidene]ethyl phosphate + 2 H2O + H(+) [RHEA:26297]

Pathway: thiamine diphosphate biosynthesis (cofactor biosynthesis) in Stenomitos frigidus ULC18.
